# Sulfoquinovose metabolism - Phaeobacter porticola
KEGG pathway php00566
Organism: Phaeobacter porticola (Prokaryotes > Bacteria > Alphaproteobacteria > Phaeobacter)
Genes are placed on KEGG's reference pathway by orthology. The organism may not use every step.

[Reactions]
6-Dehydro-D-glucose => D-Glucose. D-Glucose + NADP+ <=> 6-Dehydro-D-glucose + NADPH + H+ (R12997, EC 1.1.1.432). Catalysed by 6-dehydroglucose reductase: PhaeoP97_01306.
(2R)-3-Sulfolactate <=> 3-Sulfopyruvate. (2R)-3-Sulfolactate + NAD+ <=> 3-Sulfopyruvate + NADH + H+ (R07136, EC 1.1.1.37). Catalysed by malate dehydrogenase: mdh (PhaeoP97_02991).
Links (2R)-3-Sulfolactate and 3-Sulfopyruvate. (2R)-3-Sulfolactate + NADP+ <=> 3-Sulfopyruvate + NADPH + H+ (R07137, EC 1.1.1.338). Catalysed by (2R)-3-sulfolactate dehydrogenase (NADP+): PhaeoP97_03708.

[Other genes on the map]
ssuD (PhaeoP97_01305): alkanesulfonate monooxygenase SsuD [K26058; EC 1.14.14.181]
PhaeoP97_01290: nitrilotriacetate monooxygenase component B-like protein [K28637; EC 1.5.1.42]

[Modules complete in this genome]
Sulfoquinovose degradation, sulfoquinovose => glucose (M01051)
